A KEGG organism pathway
Organism: Bombus impatiens (common eastern bumble bee) (Eukaryotes > Animals > Insects > Hymenoptera)
The steps and any description are KEGG's general ones. This genome's genes are matched to them by orthology.

Interactions and regulation (reference wiring, genes placed by orthology)
- Key: -> activation, -| inhibition, => induced expression, =| repressed expression, --- binding, -+- dissociation, ..> indirect effect, -/- lost interaction, ... state change.
- Hrs --- TSG101
- Tnpo-SR --- Cpsf6
- Cpsf6 --- Tnpo-SR
- Ran --- emb
- Cdk9 phosphorylates Nelf-A group (Nelf-A, NELF-B, TH1, Nelf-E) and spt4/Spt5

Genes
- BicD (100740729): protein bicaudal D isoform X3 [K18739]
- Jasper (100741236): PC4 and SFRS1-interacting protein isoform X1 [K25057]
- 100740161: putative peptidyl-prolyl cis-trans isomerase dodo [K09578; EC 5.2.1.8]
- Snr1 (100746619): SWI/SNF-related matrix-associated actin-dependent regulator of chromatin subfamily B member 1 [K11648]
- Cpsf6 (100749581): cleavage and polyadenylation specificity factor subunit CG7185 isoform X3 [K14398]
- Tnpo-SR (100741332): transportin-3 isoform X1 [K15436]
- 100740739: RANBP2-like and GRIP domain-containing protein 5/6 isoform X1 [K12172; EC 2.3.2.-]
- 100741936: nuclear pore complex protein Nup153 isoform X1 [K14296]
- 100747609: histone acetyltransferase p300 isoform X1 [K04498; EC 2.3.1.48]
- KAT2A (100745103): histone acetyltransferase KAT2A [K06062; EC 2.3.1.48]
- Cdk9 (100741830): cyclin-dependent kinase 9 isoform X2 [K02211; EC 2.7.11.22, 2.7.11.23]
- 100740473: cyclin-T isoform X1 [K15188]
- Su(Tpl) (100742334): RNA polymerase II elongation factor Ell [K15183]
- ear (100749873): protein AF-9 isoform X2 [K15187]
- Nelf-A (100743811): negative elongation factor A isoform X1 [K15179]
- NELF-B (100745209): negative elongation factor B [K15180]
- TH1 (100744501): negative elongation factor D isoform X2 [K15181]
- Nelf-E (100744751): negative elongation factor E [K15182]
- spt4 (100743368): transcription elongation factor SPT4-A [K15171]
- Spt5 (100749479): transcription elongation factor SPT5 [K15172]
- emb (100746142): exportin-1 [K14290]
- Ran (100747095): GTP-binding nuclear protein Ran [K07936]
- 100740609: furin-like protease 1, isoforms 1/1-X/2 isoform X1 [K01349; EC 3.4.21.75]
- Hrs (100741964): hepatocyte growth factor-regulated tyrosine kinase substrate isoform X1 [K12182]
- TSG101 (100740168): tumor susceptibility gene 101 protein [K12183]
- Vps20 (100743209): charged multivesicular body protein 6 [K12195]
- shrb (100748950): charged multivesicular body protein 4b [K12194]
- ALiX (100743270): programmed cell death 6-interacting protein [K12200]
- Vps4 (100740675): vacuolar protein sorting-associated protein 4B [K12196]

The pathway described above: Viral life cycle - HIV-1 - Bombus impatiens (common eastern bumble bee)
KEGG pathway bim03250
Class: Genetic Information Processing > Information processing in viruses
